Poly-(R)-3-hydroxybutanoate biosynthesis in Dyella monticola

Class: Biopolymer metabolism. Proteins placed by automatic annotation (unreviewed entries).

Other members. Genes: DWU98_13800 (A0A370WWG7), phaC (DWU98_13795, A0A370WWT8)
